Phosphotransferase system (PTS) - Burkholderia humptydooensis FDAARGOS_899
KEGG pathway bhg02060
Organism: Burkholderia humptydooensis FDAARGOS_899 (Prokaryotes > Bacteria > Betaproteobacteria > Burkholderia)
Genes are placed on KEGG's reference pathway by orthology. The organism may not use every step.
Class: Environmental Information Processing > Membrane transport

## Interactions and regulation (reference wiring, genes placed by orthology)
  Key: -> activation, -| inhibition, => induced expression, =| repressed expression, --- binding, -+- dissociation, ..> indirect effect, -/- lost interaction, ... state change.
  ptsP -> I6G56_03640 [ptsH]/I6G56_22175 [ptsH] (phosphorylation)
  I6G56_03640 [ptsH]/I6G56_22175 [ptsH] -> I6G56_03860 [nagE]; I6G56_03635 [manXa] (phosphorylation)
  I6G56_03635 [manXa] is linked to D-Mannose 6-phosphate (relation type not given)
  I6G56_03860 [nagE] is linked to N-Acetyl-D-glucosamine 6-phosphate (relation type not given)
  ptsP -> ptsP/I6G56_03640 [ptsH]/I6G56_22175 [ptsH] (phosphorylation)
  ptsP/I6G56_03640 [ptsH]/I6G56_22175 [ptsH] -> I6G56_20720 [fruA] (phosphorylation)
  D-Mannose is linked to I6G56_03635 [manXa] (relation type not given)
  I6G56_20715 [fruK] is linked to beta-D-Fructose 1,6-bisphosphate (relation type not given)
  N-Acetyl-D-glucosamine is linked to I6G56_03860 [nagE] (relation type not given)
  Nitrogen is linked to ptsN (relation type not given)

## Genes
  ptsP (I6G56_03645): phosphoenolpyruvate--protein phosphotransferase [K08483; EC 2.7.3.9]
  I6G56_03640: HPr family phosphocarrier protein [K02784]
  I6G56_22175: HPr family phosphocarrier protein [K02784]
  I6G56_03860: PTS transporter subunit EIIC [K02804; EC 2.7.1.193]
  I6G56_03635: PTS sugar transporter subunit IIA [K02793; EC 2.7.1.191]
  ptsP (I6G56_03855): phosphoenolpyruvate--protein phosphotransferase [K23993; EC 2.7.3.9, 2.7.1.202]
  ptsP (I6G56_20710): phosphoenolpyruvate--protein phosphotransferase [K23993; EC 2.7.3.9, 2.7.1.202]
  I6G56_20720: PTS fructose-like transporter subunit IIB [K02770; EC 2.7.1.202]
  I6G56_20715: 1-phosphofructokinase family hexose kinase [K00882; EC 2.7.1.56]
  ptsN (I6G56_04040): PTS IIA-like nitrogen regulatory protein PtsN [K02806; EC 2.7.1.-]
